Organism: Thetidibacter halocola. Proteins placed by automatic annotation (unreviewed entries).

Other members. Genes: KB874_01410 (A0A8J8B5C0)

Pathway: acetoin degradation (ketone degradation) in Thetidibacter halocola.
